L-cysteine biosynthesis in endosymbiont of Escarpia spicata

Class: Amino-acid biosynthesis. Proteins placed by automatic annotation (unreviewed entries).

Sub-pathway: L-cysteine from L-serine
Step 2 of 2: cysteine synthase (EC 2.5.1.47). Genes: DIZ78_08725 (A0A370DN43)
  O-acetyl-L-serine + hydrogen sulfide = L-cysteine + acetate [RHEA:14829]
